# Benzoate degradation - Helicovermis profundi
KEGG pathway hprf00362
Organism: Helicovermis profundi (Prokaryotes > Bacteria > Clostridia > Helicovermis)
Projected from a reference pathway through KEGG orthologs, so not all of it need apply to this organism.
Class: Metabolism > Xenobiotics biodegradation and metabolism

[Reactions]
(S)-3-Hydroxybutanoyl-CoA => Acetoacetyl-CoA. (S)-3-Hydroxybutanoyl-CoA + NADP+ <=> Acetoacetyl-CoA + NADPH + H+ (R01976, EC 1.1.1.157). Catalysed by 3-hydroxybutyryl-CoA dehydrogenase: HLPR_05150.
Acetoacetyl-CoA => Acetyl-CoA. 2 Acetyl-CoA <=> CoA + Acetoacetyl-CoA (R00238, EC 2.3.1.9). Catalysed by acetyl-CoA C-acetyltransferase: HLPR_02630.
Glutaconyl-1-CoA => Crotonoyl-CoA. Glutaconyl-1-CoA <=> Crotonoyl-CoA + CO2 (R03028, EC 1.3.8.6, 7.2.4.5). Catalysed by carboxybiotin decarboxylase: HLPR_25040; glutaconyl-CoA/methylmalonyl-CoA decarboxylase subunit gamma: HLPR_25050; glutaconyl-CoA/methylmalonyl-CoA decarboxylase subunit delta: HLPR_25060.
